iMB155 (Luthey-Schulten-Lab/Minimal_Cell): Reactions with no subsystem
Organism: synthetic bacterium JCVI-Syn3A
70 reactions and 44 genes.

reaction | equation | compartment | EC | gene rule | PMID
GAPDP | Glyceraldehyde 3-phosphate + H2O + NADP+ => 3-Phospho-D-glycerate + 2 H+ + NADPH | cytosol | - | MMSYN1_0451 | -
PGK2 | 3-Phospho-D-glyceroyl phosphate + DADP <=> 3-Phospho-D-glycerate + DATP | cytosol | - | MMSYN1_0606 | -
PGK3 | 3-Phospho-D-glyceroyl phosphate + GDP <=> 3-Phospho-D-glycerate + GTP | cytosol | - | MMSYN1_0606 | -
PGK4 | 3-Phospho-D-glyceroyl phosphate + DGDP <=> 3-Phospho-D-glycerate + DGTP | cytosol | - | MMSYN1_0606 | -
DNAP | 137 ATP + 38 DATP + 12 DCTP + 12 DGTP + 38 DTTP + 137 H2O => DNA + 137 ADP + 137 H+ + 137 Phosphate + 100 Diphosphate | cytosol | - | - | -
BIOMASS | 0.022954 1,2-diacylglycerol + 2.1e-05 Acyl carrier protein + 0.001776 DNA + 0.005039 RNA + 0.008658 L-Alanine + 0.002484 L-Arginine + 0.006266 L-Asparagine + 0.005442 L-Aspartate + 25.0033 ATP + 0.004658 Calcium + 0.039664 cholesterol + 0.055853 Chloride + 0.02097 cardiolipin + 0.000158 CoA + 0.001095 CTP + 0.000621 L-Cysteine + 1e-06 dUTPase + 5.7e-05 DATP + 3.8e-05 DCTP + 2.2e-05 DGTP + 6.8e-05 DTTP + 0.020433 fatty acid + 0.00021 FAD + 0.017299 Gal-DAG + 0.003283 L-Glutamine + 0.005754 L-Glutamate + 0.009022 Glycine + 0.00219 GTP + 25 H2O + 0.001213 L-Histidine + 0.008749 L-Isoleucine + 0.84016 Potassium + 0.008533 L-Leucine + 0.004288 lipogalactan + 0.009073 L-Lysine + 0.001765 L-Methionine + 0.00021 5,10-methenyltetrahydrofolate tri-L-glutamate + 0.007763 Magnesium + 0.057153 Sodium + 0.000105 NADP+ + 0.039359 phosphatidylglycerol + 0.002961 L-Phenylalanine + 0.003023 L-Proline + 0.012567 protein + 0.00021 pyridoxal phosphate + 0.006713 L-Serine + 0.006344 spermine + 0.006481 triacylglycerol + 0.00021 thiamin diphosphate + 0.006002 L-Threonine + 0.000415 L-Tryptophan + 0.002284 L-Tyrosine + 0.00219 UTP + 0.007066 L-Valine => 25 ADP + Biomass: total + 25 H+ + 24.9609 Phosphate | cytosol | - | - | -
AMANPEr | N-Acetyl-D-mannosamine 6-phosphate <=> N-Acetyl-D-glucosamine 6-phosphate | cytosol | - | MMSYN1_0494 | -
NADH oxidase | 2 H+ + 2 NADH + O2 => 2 H2O + 2 NAD+ | cytosol | 1.6.3.1, 1.6.3.3 | - | -
DGSNK | ATP + Deoxyguanosine => ADP + DGMP + H+ | cytosol | - | MMSYN1_0330 or MMSYN1_0382 | -
DCYTK | ATP + Deoxycytidine => ADP + DCMP + H+ | cytosol | - | MMSYN1_0330 or MMSYN1_0382 | -
TMPK | ATP + DTMP <=> ADP + DTDP | cytosol | - | MMSYN1_0045 | -
PYK8 | DTDP + H+ + Phosphoenolpyruvate => DTTP + Pyruvate | cytosol | - | MMSYN1_0221 | -
PDH_E1 | H+ + lipoyl-PdhC + Pyruvate => S-acetyldihydrolipoyl-PdhC + CO2 | cytosol | - | - | -
PDH_E2 | S-acetyldihydrolipoyl-PdhC + CoA => Acetyl-CoA + dihydrolipoyl-PdhC | cytosol | - | MMSYN1_0227 | -
PDH_E3 | dihydrolipoyl-PdhC + NAD+ => H+ + lipoyl-PdhC + NADH | cytosol | - | MMSYN1_0228 | -
PDH_acald | Acetaldehyde + CoA + lipoyl-PdhC => Acetyl-CoA + dihydrolipoyl-PdhC | cytosol | - | MMSYN1_0227 | -
PYK9 | DUDP + H+ + Phosphoenolpyruvate => DUTP + Pyruvate | cytosol | - | MMSYN1_0221 | -
CTPDP | CTP + H2O => CMP + H+ + Diphosphate | cytosol | - | - | -
FAKr | ATP + fatty acid <=> ADP + acyl phosphate | cytosol | - | MMSYN1_0420 and MMSYN1_0616 and MMSYN1_0617 | -
ACPPAT | Acyl carrier protein + acyl phosphate <=> ACP-R + Phosphate | cytosol | - | MMSYN1_0419 | -
APG3PAT | acyl phosphate + Glycerol 3-phosphate => 1-acyl-glycerol 3-phosphate + Phosphate | cytosol | - | MMSYN1_0117 | -
DASYN | CTP + H+ + phosphatidic acid => CDP-diacylglycerol + Diphosphate | cytosol | - | MMSYN1_0304 | -
PGSA | CDP-diacylglycerol + Glycerol 3-phosphate => CMP + H+ + phosphatidylglycerol 3-phosphate | cytosol | - | MMSYN1_0875 | -
PGPP | H2O + phosphatidylglycerol 3-phosphate => phosphatidylglycerol + Phosphate | cytosol | - | MMSYN1_0214 | -
CLPNS | 2 phosphatidylglycerol => cardiolipin + Glycerol | cytosol | - | MMSYN1_0147 | -
PAPA | H2O + phosphatidic acid => 1,2-diacylglycerol + Phosphate | cytosol | - | - | -
DAGGALT | 1,2-diacylglycerol + UDP-galactofuranose => Gal-DAG + H+ + UDP | cytosol | - | MMSYN1_0114 or MMSYN1_0697 | -
DAGPST | 1,2-diacylglycerol + UDP-galactan => H+ + lipogalactan + UDP | cytosol | - | MMSYN1_0114 | -
PSSYN | 88 UDP-galactofuranose => 87 H+ + 87 UDP + UDP-galactan | cytosol | - | MMSYN1_0113 | -
ARG4P | Tetra-L-arginine + 3 H2O => 4 L-Arginine | cytosol | - | MMSYN1_0133 or MMSYN1_0305 or MMSYN1_0444 or MMSYN1_0479 | -
ASP4P | Tetra-L-aspartate + 3 H2O => 4 L-Aspartate | cytosol | - | MMSYN1_0133 or MMSYN1_0305 or MMSYN1_0444 or MMSYN1_0479 | -
GLU4P | Tetra-L-glutamate + 3 H2O => 4 L-Glutamate | cytosol | - | MMSYN1_0133 or MMSYN1_0305 or MMSYN1_0444 or MMSYN1_0479 | -
5FTHFPGS | 5-Formyltetrahydrofolate + 2 ATP + 2 L-Glutamate => 5-formyltetrahydrofolate tri-L-glutamate + 2 ADP + 2 H+ + 2 Phosphate | cytosol | - | MMSYN1_0823 | -
GLY4P | Tetra-glycine + 3 H2O => 4 Glycine | cytosol | - | MMSYN1_0133 or MMSYN1_0305 or MMSYN1_0444 or MMSYN1_0479 | -
GHMT | L-Serine + tetrahydrofolate tri-L-glutamate <=> Glycine + H2O + 5,10-methylenetetrahydrofolate tri-L-glutamate | cytosol | - | MMSYN1_0799 | -
ISO4P | 3 H2O + Tetra-L-isoleucine => 4 L-Isoleucine | cytosol | - | MMSYN1_0133 or MMSYN1_0305 or MMSYN1_0444 or MMSYN1_0479 | -
ALA4P | Tetra-L-alanine + 3 H2O => 4 L-Alanine | cytosol | - | MMSYN1_0133 or MMSYN1_0305 or MMSYN1_0444 or MMSYN1_0479 | -
ASN4P | Tetra-L-asparagine + 3 H2O => 4 L-Asparagine | cytosol | - | MMSYN1_0133 or MMSYN1_0305 or MMSYN1_0444 or MMSYN1_0479 | -
GLNTRAT2 | L-Asparagine + ATP + L-glutamyl-tRNA(Gln) + H2O => ADP + L-Aspartate + L-Glutaminyl-tRNA(Gln) + H+ + Phosphate | cytosol | - | MMSYN1_0687 and MMSYN1_0688 and MMSYN1_0689 | -
Protein_transl | 23 L-Alanyl-tRNA(Ala) + 12 L-Arginyl-tRNA(Arg) + 27 L-Asparaginyl-tRNA(Asn) + 23 L-Aspartyl-tRNA(Asp) + 896 ATP + 2 L-Cysteinyl-tRNA(Cys) + N-formylmethionyl-tRNA(Met) + 15 L-Glutaminyl-tRNA(Gln) + 27 L-Glutamyl-tRNA(Glu) + 21 Glycyl-tRNA(Gly) + 899 H2O + 5 L-Histidyl-tRNA(His) + 36 L-Isoleucyl-tRNA(Ile) + 36 L-Leucyl-tRNA(Leu) + 39 L-lysyl-tRNA(Lys) + 7 L-methionyl-tRNA(Met) + 16 L-Phenylalanyl-tRNA(Phe) + 11 L-Prolyl-tRNA(Pro) + 23 L-Seryl-tRNA(Ser) + 22 L-Threonyl-tRNA(Thr) + 3 L-Tryptophanyl-tRNA(Trp) + 13 L-Tyrosyl-tRNA(Tyr) + 24 L-Valyl-tRNA(Val) => 896 ADP + Formate + 1282 H+ + L-Methionine + 896 Phosphate + protein + 23 TRNA(Ala) + 12 TRNA(Arg) + 27 TRNA(Asn) + 23 TRNA(Asp) + 2 TRNA(Cys) + 15 TRNA(Gln) + 27 tRNA(Glu) + 21 TRNA(Gly) + 5 TRNA(His) + 36 TRNA(Ile) + 36 TRNA(Leu) + 39 TRNA(Lys) + 8 TRNA(Met) + 16 TRNA(Phe) + 11 TRNA(Pro) + 23 TRNA(Ser) + 22 TRNA(Thr) + 3 TRNA(Trp) + 13 TRNA(Tyr) + 24 TRNA(Val) | cytosol | - | MMSYN1_0201 and MMSYN1_0650 | -
MAT | ATP + H2O + L-Methionine => S-Adenosyl-L-methionine + Phosphate + Diphosphate | cytosol | - | MMSYN1_0432 | -
Protein_degrad | 225 ATP + 609 H2O + protein => 225 ADP + 23 L-Alanine + 12 L-Arginine + 27 L-Asparagine + 23 L-Aspartate + 2 L-Cysteine + 15 L-Glutamine + 27 L-Glutamate + 21 Glycine + 225 H+ + 5 L-Histidine + 36 L-Isoleucine + 36 L-Leucine + 39 L-Lysine + 7 L-Methionine + 16 L-Phenylalanine + 225 Phosphate + 11 L-Proline + 23 L-Serine + 22 L-Threonine + 3 L-Tryptophan + 13 L-Tyrosine + 24 L-Valine | cytosol | - | MMSYN1_0394 | -
CTPSDUMP | ATP + DUMP + L-Glutamine + H2O => ADP + DCMP + L-Glutamate + 2 H+ + Phosphate | cytosol | - | MMSYN1_0129 | -
ACP_transl | 2 L-Alanyl-tRNA(Ala) + 3 L-Arginyl-tRNA(Arg) + 3 L-Asparaginyl-tRNA(Asn) + 8 L-Aspartyl-tRNA(Asp) + 169 ATP + N-formylmethionyl-tRNA(Met) + 3 L-Glutaminyl-tRNA(Gln) + 6 L-Glutamyl-tRNA(Glu) + 3 Glycyl-tRNA(Gly) + 172 H2O + 7 L-Isoleucyl-tRNA(Ile) + 13 L-Leucyl-tRNA(Leu) + 7 L-lysyl-tRNA(Lys) + 2 L-methionyl-tRNA(Met) + L-Phenylalanyl-tRNA(Phe) + 6 L-Seryl-tRNA(Ser) + 3 L-Threonyl-tRNA(Thr) + L-Tyrosyl-tRNA(Tyr) + 4 L-Valyl-tRNA(Val) => 169 ADP + apoprotein (acyl carrier protein) + Formate + 242 H+ + L-Methionine + 169 Phosphate + 2 TRNA(Ala) + 3 TRNA(Arg) + 3 TRNA(Asn) + 8 TRNA(Asp) + 3 TRNA(Gln) + 6 tRNA(Glu) + 3 TRNA(Gly) + 7 TRNA(Ile) + 13 TRNA(Leu) + 7 TRNA(Lys) + 3 TRNA(Met) + TRNA(Phe) + 6 TRNA(Ser) + 3 TRNA(Thr) + TRNA(Tyr) + 4 TRNA(Val) | cytosol | - | MMSYN1_0201 and MMSYN1_0621 and MMSYN1_0650 | -
PdhC_transl | 50 L-Alanyl-tRNA(Ala) + 11 L-Arginyl-tRNA(Arg) + 20 L-Asparaginyl-tRNA(Asn) + 22 L-Aspartyl-tRNA(Asp) + 1023 ATP + L-Cysteinyl-tRNA(Cys) + N-formylmethionyl-tRNA(Met) + 12 L-Glutaminyl-tRNA(Gln) + 26 L-Glutamyl-tRNA(Glu) + 27 Glycyl-tRNA(Gly) + 1025 H2O + 7 L-Histidyl-tRNA(His) + 36 L-Isoleucyl-tRNA(Ile) + 28 L-Leucyl-tRNA(Leu) + 35 L-lysyl-tRNA(Lys) + 13 L-methionyl-tRNA(Met) + 13 L-Phenylalanyl-tRNA(Phe) + 27 L-Prolyl-tRNA(Pro) + 30 L-Seryl-tRNA(Ser) + 32 L-Threonyl-tRNA(Thr) + L-Tryptophanyl-tRNA(Trp) + 6 L-Tyrosyl-tRNA(Tyr) + 43 L-Valyl-tRNA(Val) => PdhC + 1023 ADP + Formate + 1464 H+ + 1023 Phosphate + 50 TRNA(Ala) + 11 TRNA(Arg) + 20 TRNA(Asn) + 22 TRNA(Asp) + TRNA(Cys) + 12 TRNA(Gln) + 26 tRNA(Glu) + 27 TRNA(Gly) + 7 TRNA(His) + 36 TRNA(Ile) + 28 TRNA(Leu) + 35 TRNA(Lys) + 14 TRNA(Met) + 13 TRNA(Phe) + 27 TRNA(Pro) + 30 TRNA(Ser) + 32 TRNA(Thr) + TRNA(Trp) + 6 TRNA(Tyr) + 43 TRNA(Val) | cytosol | - | MMSYN1_0201 and MMSYN1_0227 | -
LIPTA | PdhC [cytosol] + ATP [cytosol] + H2O [cytosol] + lipoyllysine [extracellular space] => ADP [cytosol] + H+ [cytosol] + lipoyl-PdhC [cytosol] + L-Lysine [cytosol] + Phosphate [cytosol] | several | - | MMSYN1_0401 | -
dUTPase_transl | 4 L-Alanyl-tRNA(Ala) + 2 L-Arginyl-tRNA(Arg) + 28 L-Asparaginyl-tRNA(Asn) + 9 L-Aspartyl-tRNA(Asp) + 387 ATP + 2 L-Cysteinyl-tRNA(Cys) + N-formylmethionyl-tRNA(Met) + 9 L-Glutaminyl-tRNA(Gln) + 13 L-Glutamyl-tRNA(Glu) + 3 Glycyl-tRNA(Gly) + 389 H2O + L-Histidyl-tRNA(His) + 22 L-Isoleucyl-tRNA(Ile) + 16 L-Leucyl-tRNA(Leu) + 15 L-lysyl-tRNA(Lys) + 12 L-Phenylalanyl-tRNA(Phe) + L-Prolyl-tRNA(Pro) + 9 L-Seryl-tRNA(Ser) + 5 L-Threonyl-tRNA(Thr) + 3 L-Tryptophanyl-tRNA(Trp) + 10 L-Tyrosyl-tRNA(Tyr) + 2 L-Valyl-tRNA(Val) => 387 ADP + dUTPase + Formate + 554 H+ + 387 Phosphate + 4 TRNA(Ala) + 2 TRNA(Arg) + 28 TRNA(Asn) + 9 TRNA(Asp) + 2 TRNA(Cys) + 9 TRNA(Gln) + 13 tRNA(Glu) + 3 TRNA(Gly) + TRNA(His) + 22 TRNA(Ile) + 16 TRNA(Leu) + 15 TRNA(Lys) + TRNA(Met) + 12 TRNA(Phe) + TRNA(Pro) + 9 TRNA(Ser) + 5 TRNA(Thr) + 3 TRNA(Trp) + 10 TRNA(Tyr) + 2 TRNA(Val) | cytosol | - | MMSYN1_0201 and MMSYN1_0447 | -
LEU4P | 3 H2O + Tetra-L-leucine => 4 L-Leucine | cytosol | - | MMSYN1_0133 or MMSYN1_0305 or MMSYN1_0444 or MMSYN1_0479 | -
GLN4P | Tetra-L-glutamine + 3 H2O => 4 L-Glutamine | cytosol | - | MMSYN1_0133 or MMSYN1_0305 or MMSYN1_0444 or MMSYN1_0479 | -
HIS4P | 3 H2O + Tetra-L-histidine => 4 L-Histidine | cytosol | - | MMSYN1_0133 or MMSYN1_0305 or MMSYN1_0444 or MMSYN1_0479 | -
LYS4P | 3 H2O + Tetra-L-lysine => 4 L-Lysine | cytosol | - | MMSYN1_0133 or MMSYN1_0305 or MMSYN1_0444 or MMSYN1_0479 | -
PRO4P | 3 H2O + Tetra-L-proline => 4 L-Proline | cytosol | - | MMSYN1_0133 or MMSYN1_0305 or MMSYN1_0444 or MMSYN1_0479 | -
PHE4P | 3 H2O + Tetra-L-phenylalanine => 4 L-Phenylalanine | cytosol | - | MMSYN1_0133 or MMSYN1_0305 or MMSYN1_0444 or MMSYN1_0479 | -
THR4P | 3 H2O + Tetra-L-threonine => 4 L-Threonine | cytosol | - | MMSYN1_0133 or MMSYN1_0305 or MMSYN1_0444 or MMSYN1_0479 | -
TRP4P | 3 H2O + Tetra-L-tryptophan => 4 L-Tryptophan | cytosol | - | MMSYN1_0133 or MMSYN1_0305 or MMSYN1_0444 or MMSYN1_0479 | -
TYR4P | 3 H2O + Tetra-L-tyrosine => 4 L-Tyrosine | cytosol | - | MMSYN1_0133 or MMSYN1_0305 or MMSYN1_0444 or MMSYN1_0479 | -
VAL4P | 3 H2O + Tetra-L-valine => 4 L-Valine | cytosol | - | MMSYN1_0133 or MMSYN1_0305 or MMSYN1_0444 or MMSYN1_0479 | -
SER4P | 3 H2O + Tetra-L-serine => 4 L-Serine | cytosol | - | MMSYN1_0133 or MMSYN1_0305 or MMSYN1_0444 or MMSYN1_0479 | -
MET4P | 3 H2O + Tetra-L-methionine => 4 L-Methionine | cytosol | - | MMSYN1_0133 or MMSYN1_0305 or MMSYN1_0444 or MMSYN1_0479 | -
NCTPPRT | H+ + Nicotinate + 5-Phospho-alpha-D-ribose 1-diphosphate => Nicotinate D-ribonucleotide + Diphosphate | cytosol | - | MMSYN1_0614 | -
NADS | ATP + Deamino-NAD+ + NH3 => AMP + NAD+ + Diphosphate | cytosol | - | MMSYN1_0378 | -
NADHK | ATP + NADH => ADP + H+ + NADPH | cytosol | - | MMSYN1_0259 | -
MTHFC | H2O + 5,10-methenyltetrahydrofolate tri-L-glutamate <=> 10-formyltetrahydrofolate tri-L-glutamate + H+ | cytosol | - | MMSYN1_0684 | -
RNAP | 68 ATP + 20 CTP + 25 GTP + 41 H2O + 28 UTP => RNA + 41 ADP + 41 H+ + 41 Phosphate + 100 Diphosphate | cytosol | - | - | -
RNA_degrad | RNA + 100 H2O => 27 AMP + 20 CMP + 25 GMP + 100 H+ + 28 UMP | cytosol | - | - | -
Kt6 | ATP [cytosol] + H2O [cytosol] + Potassium [extracellular space] + Sodium [cytosol] => ADP [cytosol] + H+ [cytosol] + Potassium [cytosol] + Sodium [extracellular space] + Phosphate [cytosol] | several | - | MMSYN1_0685 and MMSYN1_0686 | -
PYK7 | DCDP + H+ + Phosphoenolpyruvate => DCTP + Pyruvate | cytosol | - | MMSYN1_0221 | -
DCTPDP | DCTP + H2O => DCMP + H+ + Diphosphate | cytosol | - | - | -
DCTPMP | DCTP + H2O => DCDP + H+ + Phosphate | cytosol | - | - | -
DCDPMP | DCDP + H2O => DCMP + H+ + Phosphate | cytosol | - | - | -

Genes: MMSYN1_0451, MMSYN1_0494, MMSYN1_0227, MMSYN1_0228, MMSYN1_0606, MMSYN1_0330, MMSYN1_0382, MMSYN1_0221, MMSYN1_0045, MMSYN1_0129, MMSYN1_0420, MMSYN1_0616, MMSYN1_0617, MMSYN1_0419, MMSYN1_0117, MMSYN1_0304, MMSYN1_0875, MMSYN1_0214, MMSYN1_0147, MMSYN1_0114, MMSYN1_0697, MMSYN1_0113, MMSYN1_0133, MMSYN1_0305, MMSYN1_0444, MMSYN1_0479, MMSYN1_0432, MMSYN1_0687, MMSYN1_0688, MMSYN1_0689, MMSYN1_0614, MMSYN1_0378, MMSYN1_0259, MMSYN1_0823, MMSYN1_0684, MMSYN1_0799, MMSYN1_0201, MMSYN1_0650, MMSYN1_0621, MMSYN1_0447, MMSYN1_0394, MMSYN1_0401, MMSYN1_0685, MMSYN1_0686